EMBL GEMs Chromohalobacter salexigens DSM 3043: genome-scale metabolic model of Chromohalobacter salexigens DSM 3043
Built automatically with CarveMe from the RefSeq genome (Machado et al. 2018, PMID 30192979).

The model has 2007 reactions, 1394 metabolites and 991 genes. Metabolites by compartment: cytosol 875, periplasm 294, extracellular space 225.
The model file names no subsystems; reactions are grouped by the subsystem or pathway that their identifiers have in BiGG, VMH, KEGG or MetaCyc, so a group may be only a fragment of its pathway.

Subsystems (reactions, genes):
- Exchange and demand reactions: 223, 0
- Transport, Inner Membrane: 189, 106
- Glycerophospholipid metabolism: 175, 22
- Transport, Outer Membrane Porin: 167, 7
- Cofactor and Prosthetic Group Biosynthesis: 142, 128
- Cell Envelope Biosynthesis: 104, 39
- Nucleotide Salvage Pathway: 97, 66
- Alternate Carbon Metabolism: 81, 78
- Transport: 70, 78
- Membrane Lipid Metabolism: 51, 22
- Transport, Outer Membrane: 42, 19
- Inorganic Ion Transport and Metabolism: 39, 36
- Transport, extracellular: 38, 37
- Arginine and proline metabolism: 37, 41
- Lipopolysaccharide Biosynthesis / Recycling: 33, 22
- Oxidative Phosphorylation: 32, 53
- Murein Recycling: 29, 19
- PHAs Metabolism: 24, 3
- Purine and Pyrimidine Biosynthesis: 23, 22
- Tyrosine, Tryptophan, and Phenylalanine Metabolism: 19, 24
- Valine, leucine, and isoleucine metabolism: 18, 16
- Methionine Metabolism: 17, 15
- Lysine metabolism: 16, 9
- Aromatic Compounds Degradation, B Ketoadipate pathway: 16, 11
- Reactions with no subsystem: 16, 11
- Cysteine Metabolism: 14, 22
- Citric Acid Cycle: 13, 19
- Glycolysis / Gluconeogenesis: 13, 23
- Histidine metabolism: 13, 13
- Threonine and Lysine Metabolism: 12, 15
- Pentose phosphate pathway: 12, 12
- Folate Metabolism: 12, 12
- Nitrogen metabolism: 11, 9
- Murein Biosynthesis: 11, 7
- 4 hydroxyphenylacetate catabolism: 8, 7
- Carbohydrates and related molecules: 8, 5
- Glycine and Serine Metabolism: 8, 11
- Pyruvate metabolism: 7, 10
- Alanine and Aspartate Metabolism: 7, 10
- Anaplerotic Reactions: 7, 9
- Vitamins and Cofactor Biosynthesis: 6, 4
- Amino acids and related molecules: 6, 3
- Glutamate metabolism: 6, 8
- Aromatic Compound degradation: 5, 3
- NAD Metabolism: 5, 2
- Sulfur metabolism: 4, 4
- Methylglyoxal Metabolism: 4, 11
- Pyrimidine metabolism: 4, 3
- Fatty acid activation: 4, 1
- Aromatic Acid Breakdown: 3, 3
- Butanoate metabolism: 3, 4
- Purine metabolism: 3, 3
- TCA cycle: 3, 4
- Amino Acid Metabolism: 3, 4
- Glycerolipid metabolism: 3, 8
- Nucleotides: 3, 3
- Membrane bioenergetics: 3, 2
- Folate biosynthesis: 3, 2
- Pyrimidine catabolism: 3, 1
- Glyoxylate Metabolism: 3, 2
- Glycine, serine, alanine, and threonine metabolism: 3, 3
- Glycolysis: 2, 2
- Fatty Acid Degradation: 2, 2
- Propanoate metabolism: 2, 2
- Glycine, serine and threonine metabolism: 2, 4
- Alternate Carbon and Nitrogen source, Amines and Polyamines Metabolism: 2, 2
- Other Amino Acid Metabolism: 2, 3
- Transport, ABC system: 2, 11
- Nucleotide Metabolism: 2, 2
- cyanophycin metabolism: 2, 2
- Riboflavin metabolism: 2, 4
- Phosphate and sulfur: 2, 2
- Energy Metabolism: 2, 1
- Central Metabolism: 2, 2
- Glyoxylate and dicarboxylate metabolism: 2, 8
- Glutathione metabolism: 2, 1
- Fructose and mannose metabolism: 2, 2
- Biomass and maintenance functions: 2, 3
- Gluconeogenesis: 2, 2
- Benzoate degradation: 1, 2
- Urea cycle and metabolism of amino groups: 1, 2
- Aminosugars metabolism: 1, 0
- Coenzymes and prosthetic groups: 1, 0
- IMP Biosynthesis: 1, 2
- Redox Metabolism: 1, 3
- Urea cycle/amino group metabolism: 1, 1
- Cellulose Metabolism: 1, 0
- Other function: 1, 1
- Putative Transporters: 1, 1
- Valine, leucine and isoleucine degradation: 1, 0
- Methane metabolism: 1, 2
- Wood Ljungadhl Pathway: 1, 1
- Photosynthesis: 1, 0
- Galactose metabolism: 1, 0
- Membrane Metabolism: 1, 0
- Tyrosine metabolism: 1, 2
- Citrate cycle (TCA cycle): 1, 1
- Channel-type facilitator: 1, 5
- Starch and sucrose metabolism: 1, 1
- Polyprenyl Metabolism: 1, 1
- Nicotinate and nicotinamide metabolism: 1, 1
- Other: 1, 0
- Nitrite metabolism: 1, 1
- Fatty Acid Metabolism: 1, 0
- Respiration: 1, 1
- Vitamin B6 metabolism: 1, 2
- Pyridoxine Metabolism: 1, 1
- Alternate Carbon source: 1, 0
- Secondary transporters: 1, 0
- Oxidoreduction of electron transfer metabolites: 1, 1
- SUCC transport: 1, 1
- Cofactor and Prosthetic Group Metabolism: 1, 3
- Thiamine metabolism: 1, 0
- Tryptophan metabolism: 1, 3
- UREA CYCLE: 1, 7
- Nucleotides and nucleic acids: 1, 2

Biomass reaction Biomass reaction: 0.000215957 10-Formyltetrahydrofolate + 0.497466 L-Alanine + 0.000215957 S-Adenosyl-L-methionine + 0.286451 L-Arginine + 0.233442 L-Asparagine + 0.233442 L-Aspartate + 52.4155 ATP + 0.00504062 Calcium + 0.00504062 Chloride + 0.000557809 Coenzyme A + 9.68419e-05 Co2+ + 0.129292 CTP + 0.000686609 Cu2+ + 0.0886878 L-Cysteine + 0.0253397 DATP + 0.0261638 DCTP + 0.0261638 DGTP + 0.0253397 DTTP + 0.000215957 Flavin adenine dinucleotide oxidized + 0.00650293 Fe2+ + 0.00756142 Fe3+ + 0.254849 L-Glutamine + 0.254849 L-Glutamate + 0.59329 Glycine + 0.208303 GTP + 47.0666 H2O + 0.0917461 L-Histidine + 0.281354 L-Isoleucine + 0.189029 Potassium + 0.436303 L-Leucine + 0.332324 L-Lysine + 0.148832 L-Methionine + 0.00840103 Magnesium + 0.000215957 5,10-Methylenetetrahydrofolate + 0.000669178 Mn2+ + 9.68419e-05 Menaquinol 8 + 0.00177318 Nicotinamide adenine dinucleotide + 0.000432883 Nicotinamide adenine dinucleotide phosphate + 0.179414 L-Phenylalanine + 0.214074 L-Proline + 0.000215957 Pyridoxal 5'-phosphate + 0.000215957 Riboflavin + 0.208977 L-Serine + 0.004201 Sulfate + 0.000215957 5,6,7,8-Tetrahydrofolate + 0.000215957 Thiamine diphosphate + 0.245675 L-Threonine + 0.0550478 L-Tryptophan + 0.133541 L-Tyrosine + 0.0968419 Undecaprenyl-diphospho-N-acetylmuramoyl-(N-acetylglucosamine)-L-ala-D-glu-meso-2,6-diaminopimeloyl-D-ala-D-ala + 0.139553 UTP + 0.409798 L-Valine + 0.000330231 Zinc => 52.2462 ADP + 52.2462 H+ + 52.242 Phosphate + 0.749462 Diphosphate